Glutathione metabolism in Psychrobacter glaciei
Subsystem of Psychrobacter_glaciei_S31_bc26_testmultiplegenomes (TheMEMOLab/SalmonMicrobialGenomeAtlas_SMGA), a genome-scale metabolic model of Psychrobacter glaciei. It holds 8 reactions and 8 genes.

1. (5-Glutamyl)-peptide:amino-acid 5-glutamyltransferase (5GLUP5T1)
   L-3-Cyanoalanine + L-glutamate + H+ ⇌ gamma-Glutamyl-beta-cyanoalanine + H2O  (cytosol)
   Genes: Psychrobacter_glaciei_S31_bc26__testmultiplegenomes.RAST.CDS.1453

2. (5-Glutamyl)-peptide:amino-acid 5-glutamyltransferase (5GLUP5T2)
   L-3-Cyanoalanine + L-glutamate + 2 H+ → gamma-Glutamyl-3-aminopropiononitrile + CO2 + H2O  (cytosol)
   Genes: Psychrobacter_glaciei_S31_bc26__testmultiplegenomes.RAST.CDS.1453

3. Alanyl Aminopeptidase (Cys-Gly) (AMPTASECG), EC 3.4.11.1, 3.4.11.2, 3.4.11.23
   L-cysteinylglycine + H2O → L-cysteine + Glycine  (cytosol)
   Genes: Psychrobacter_glaciei_S31_bc26__testmultiplegenomes.RAST.CDS.2182 or Psychrobacter_glaciei_S31_bc26__testmultiplegenomes.RAST.CDS.1571 or Psychrobacter_glaciei_S31_bc26__testmultiplegenomes.RAST.CDS.2668

4. Gamma-Glutamylcysteine Synthetase (GLUCYS), EC 6.3.2.2
   ATP + L-cysteine + L-glutamate → ADP + gamma-L-Glutamyl-L-cysteine + H+ + phosphate  (cytosol)
   Genes: Psychrobacter_glaciei_S31_bc26__testmultiplegenomes.RAST.CDS.2680

5. Glutathione Synthetase (GTHS), EC 6.3.2.3
   ATP + gamma-L-Glutamyl-L-cysteine + Glycine → ADP + Reduced glutathione + H+ + phosphate  (cytosol)
   Genes: Psychrobacter_glaciei_S31_bc26__testmultiplegenomes.RAST.CDS.362

6. Glutathione Peroxidase (GTHP)
   2 Reduced glutathione + Hydrogen peroxide → Oxidized glutathione + 2 H2O  (cytosol)
   Genes: Psychrobacter_glaciei_S31_bc26__testmultiplegenomes.RAST.CDS.1800

7. glutathione disulfide reductase (GTHRD)
   2 Reduced glutathione + NADP+ ⇌ Oxidized glutathione + H+ + NADPH  (cytosol)
   Genes: Psychrobacter_glaciei_S31_bc26__testmultiplegenomes.RAST.CDS.430

8. Gamma-glutamyltransferase (GGTA)
   L-cysteinylglycine + L-glutamate → Reduced glutathione + H2O  (cytosol)
   Genes: Psychrobacter_glaciei_S31_bc26__testmultiplegenomes.RAST.CDS.1453

Genes: Psychrobacter_glaciei_S31_bc26__testmultiplegenomes.RAST.CDS.1453, Psychrobacter_glaciei_S31_bc26__testmultiplegenomes.RAST.CDS.2182, Psychrobacter_glaciei_S31_bc26__testmultiplegenomes.RAST.CDS.1571, Psychrobacter_glaciei_S31_bc26__testmultiplegenomes.RAST.CDS.2668, Psychrobacter_glaciei_S31_bc26__testmultiplegenomes.RAST.CDS.2680, Psychrobacter_glaciei_S31_bc26__testmultiplegenomes.RAST.CDS.1800, Psychrobacter_glaciei_S31_bc26__testmultiplegenomes.RAST.CDS.430, Psychrobacter_glaciei_S31_bc26__testmultiplegenomes.RAST.CDS.362